# Chromatin organisation > post-translational histone modification > histone lysine methylation > COMPASS histone trimethylation complex > component RBL

Organism: Arabidopsis thaliana
Source: MapMan bin assignment (PLAZA 5.0)

Genes assigned to this bin (1):
- RBL

Identifier: 12.3.3.1.2
Parent bin: Chromatin organisation > post-translational histone modification > histone lysine methylation > COMPASS histone trimethylation complex
